MapMan bin: Vesicle trafficking > post-Golgi trafficking > vesicle tethering > RAB-GTPase membrane association > RAB-GDI displacement factor (GDF) activities > A-class Rab-GDF protein
Species: Davidia involucrata
Database: MapMan bin assignment (PLAZA 5.0)
Identifier: 22.3.4.4.3.1
Parent bin: Vesicle trafficking > post-Golgi trafficking > vesicle tethering > RAB-GTPase membrane association > RAB-GDI displacement factor (GDF) activities

Genes assigned to this bin (2):
- Dinv35553
- Dinv37131
